Fatty acid beta-oxidation in Sphingobacterium psychroaquaticum

Class: Lipid metabolism. Proteins placed by automatic annotation (unreviewed entries).

Member: 3-hydroxyacyl-CoA dehydrogenase (EC 1.1.1.35). Genes: SAMN05660862_3043 (A0A1X7KPY3), SAMN05660862_3167 (A0A1X7KRN5), SAMN05660862_3326 (A0A1X7KZZ2)
  a (3S)-3-hydroxyacyl-CoA + NAD(+) = a 3-oxoacyl-CoA + NADH + H(+) [RHEA:22432]
